Assembly of the ORC complex at the origin of replication

Organism: Canis familiaris
Source: Reactome R-CFA-68616

Inferred computationally, by protein orthology, from the curated human pathway; names of forms and residue numbers follow that pathway's proteins.

PMID: 32808929, 33298899, 24003239, 16762929, 23795651, 17716973, 22398447, 25689043, 26139588, 25784553, 16549788, 21555516, 22751019, 23187890, 33801762

Part of: Assembly of the pre-replicative complex

Steps in order:

Step 1. ORC2 binds ORC3
ORC2 + ORC3 → ORC2:ORC3
Takes place in: nucleoplasm
Where:
  ORC2:ORC3 = complex of ORC2, ORC3
PMID: 16549788
Followed by: step 2

Step 2. ORC5 binds ORC2:ORC3
ORC2:ORC3 + ORC5 → ORC2:ORC3:ORC5
Takes place in: nucleoplasm
Where:
  ORC2:ORC3:ORC5 = complex of ORC2:ORC3, ORC5
PMID: 16549788, 17716973
Followed by: step 3

Step 3. Formation of ORC(2-5) complex
ORC2:ORC3:ORC5 + ORC4 → ORC(2-5)
Takes place in: nucleoplasm
Positive regulators: ATP
Where:
  ORC(2-5) = complex of ORC2:ORC3:ORC5, ORC4
PMID: 12909626, 32808929, 16549788, 21555516, 33298899, 17680271, 16762929, 17716973
Followed by: step 4

Step 4. Formation of ORC(1-5) complex
ORC1:origin of replication + ORC(2-5) → ORC(1-5):origin of replication
Takes place in: nucleoplasm
Where:
  ORC1:origin of replication = complex of Ghost homologue of origin of replication, ORC1
  ORC(1-5):origin of replication = complex of Ghost homologue of origin of replication, ORC(1-5)
  ORC(1-5) = complex of ORC(2-5), ORC1
PMID: 32808929, 21555516, 33298899, 16762929
Followed by: step 5

Step 5. Formation of ORC(1-6) complex
phospho-ORC6 + ORC(1-5):origin of replication → ORC(1-6):origin of replication
Takes place in: nucleoplasm
Where:
  phospho-ORC6: with O-phospho-L-threonine at 195
  ORC(1-6):origin of replication = complex of phospho-ORC6, ORC(1-5):origin of replication
PMID: 26139588, 21555516, 16762929

Step 6. ORC1 translocates to the nucleus
ORC1 [cytosol] → ORC1 [nucleoplasm]
PMID: 21555516
Followed by: step 7

Step 7. ORC1 binds to H4K20me2
H4K20Me2-nucleosome + ORC1 → ORC1:H4K20Me2-nucleosome
Takes place in: nucleoplasm
Where:
  H4K20Me2-nucleosome = complex of 2 Histone H3, 2 Histone H2A, 2 Histone H2B, 2 LOC119867697 {N6,N6-dimethyl-L-lysine at 21}
  Histone H3 = any of LOC119877881, H3C4(1-136), LOC612779
  Histone H2A = any of A0A8I3Q3X7, A0A8I3NZV6, H2AC4, HIST1H2AD homologue H2AC16, H2AC6, HIST2H2AC homologue A0A8I3NGV0, H2AJ, H2AZ2, H2AX
  Histone H2B = any of Homologues of HIST3H2BB, Homologues of HIST1H2BA, LOC119877882, A0A8I3NWA6, HIST1H2BH homologue H2BC15, HIST1H2BO, HIST2H2BE homologue H2BC21, H2BC3
  Homologues of HIST3H2BB = any of HIST3H2BB homologue H2BC26, HIST3H2BB
  Homologues of HIST1H2BA = any of H2BC2
  ORC1:H4K20Me2-nucleosome = complex of H4K20Me2-nucleosome, ORC1
PMID: 25689043, 22398447

Participating genes (28): A0A8I3NGV0, A0A8I3NWA6, A0A8I3NZV6, A0A8I3Q3X7, H2AC16, H2AC4, H2AC6, H2AJ, H2AX, H2AZ2, H2BC10, H2BC15, H2BC2, H2BC21, H2BC26, H2BC27, H2BC3, H3C4, LOC119867697, LOC119877881, LOC119877882, LOC612779, ORC1, ORC2, ORC3, ORC4, ORC5, ORC6